FAD biosynthesis in Moraxella porci DSM 25326

Class: Cofactor biosynthesis. Proteins placed by automatic annotation (unreviewed entries).

Sub-pathway: FAD from FMN
Step 1 of 1: FAD synthase (EC 2.7.7.2); riboflavin kinase (EC 2.7.1.26). Genes: B0681_05775 (A0A1T0CRM8)
  FMN + ATP + H(+) = FAD + diphosphate [RHEA:17237]
  riboflavin + ATP = FMN + ADP + H(+) [RHEA:14357]
